Cationic antimicrobial peptide (CAMP) resistance - Eubacterium ventriosum
KEGG pathway evn01503
Organism: Eubacterium ventriosum (Prokaryotes > Bacteria > Clostridia > Eubacterium)
Derived from the reference map by orthology, which does not show that the pathway is active here.
Class: Human Diseases > Drug resistance: antimicrobial

Interactions and regulation (reference wiring, genes placed by orthology)
- dltC binds D-Alanine.

Genes
- NQ558_02015: N-acetylmuramoyl-L-alanine amidase [K01448; EC 3.5.1.28]
- dltA (NQ558_02510): D-alanine--poly(phosphoribitol) ligase subunit DltA [K03367; EC 6.1.1.13]
- dltB (NQ558_02515): D-alanyl-lipoteichoic acid biosynthesis protein DltB [K03739]
- dltC (NQ558_02520): D-alanine--poly(phosphoribitol) ligase subunit DltC [K14188; EC 6.1.1.13]
